Cell wall organisation > pectin > homogalacturonan
Sorghum bicolor, MapMan bin assignment (PLAZA 5.0)

Identifier: 21.3.1
Parent bin: Cell wall organisation > pectin
Child terms with annotated genes: Cell wall organisation > pectin > homogalacturonan > biosynthesis (8); Cell wall organisation > pectin > homogalacturonan > modification and degradation (41)

Cell wall organisation > pectin > homogalacturonan > biosynthesis (8):
LOC8054146, LOC8060404, LOC8062082, LOC8071457, LOC8073315, LOC8077021, LOC8078569, LOC8084555

Cell wall organisation > pectin > homogalacturonan > modification and degradation (41):
LOC110433075, LOC110435618, LOC8054729, LOC8054748, LOC8054927, LOC8055333, LOC8057118, LOC8059702, LOC8060297, LOC8061717, LOC8062269, LOC8063131, LOC8065449, LOC8067598, LOC8068081, LOC8068100, LOC8068372, LOC8068463, LOC8071177, LOC8072414, LOC8073197, LOC8073428, LOC8075424, LOC8077517, LOC8077875,
LOC8077876, LOC8077893, LOC8078091, LOC8078174, LOC8078547, LOC8079171, LOC8079625, LOC8079626, LOC8080323, LOC8080438, LOC8082698, LOC8082999, LOC8084011, LOC8085987, Sobic.001G490800, Sobic.004G129400
